A pathway in Bos taurus.


Also drawn, without a connecting line: Group object (GRM1, GRM5, GRM2, GRM3, GRM8, GRM4, GRM7, GRM6); Group object (GPRC5D, GPRC5C, GPRC5B, GPRC5A); Group object (GABBR1, GABBR2); CASR

Members (15): GRM1, GRM5, GRM2, GRM3, GRM8, GRM4, GRM7, GRM6, CASR, GABBR1, GABBR2, GPRC5D, GPRC5C, GPRC5B, GPRC5A

This is the pathway: GPCRs, class C metabotropic glutamate, pheromone
Bos taurus pathway, WikiPathways WP501
This pathway was inferred from Homo sapiens pathway WP501.gpml (WP501_r117742) with a 100.0% conversion rate.
Classified as: G protein mediated signaling pathway

This pathway was created using the GPCRDB (Horn et al., 1998), http://www.gpcr.org/7tm/ (originally at http://www.cmbi.kun.nl/7tm/). The groupings are based on the GPCR phylogenetic tree available from the GPCRDB and the training sets used by Karchin et al. (Bioinformatics, 2002, pg. 147-159). The labels indicate children and grandchildren of the various classes of GPCRs as described by these references.

Diagram labels: GABA-B; Metabotropic glutamate; Orphan GPRC5; Metabotropic glutamate other
References:
- Horn F et al. (1998) GPCRDB: an information system for G protein-coupled receptors. Nucleic Acids Res. PMID 9399852
- Karchin R et al. (2002) Classifying G-protein coupled receptors with support vector machines. Bioinformatics. PMID 11836223